Protein modification > phosphorylation > TKL protein kinase superfamily > protein kinase (MAP3K-RAF)
Zoysia japonica ssp. nagirizaki, MapMan bin assignment (PLAZA 5.0)

Identifier: 18.4.1.30
Parent bin: Protein modification > phosphorylation > TKL protein kinase superfamily

Genes assigned to this bin (22):
Zjn_sc00004.1.g09680.1.sm.mkhc, Zjn_sc00011.1.g03220.1.sm.mkhc, Zjn_sc00012.1.g00900.1.sm.mkhc, Zjn_sc00012.1.g03960.1.sm.mkhc, Zjn_sc00023.1.g02660.1.am.mkhc, Zjn_sc00027.1.g00890.1.sm.mkhc, Zjn_sc00029.1.g01770.1.am.mkhc, Zjn_sc00029.1.g05730.1.sm.mkhc, Zjn_sc00036.1.g01130.1.sm.mkhc, Zjn_sc00043.1.g01010.1.sm.mk, Zjn_sc00043.1.g03400.1.sm.mkhc, Zjn_sc00045.1.g03020.1.es.mkhc, Zjn_sc00065.1.g01660.1.am.mkhc, Zjn_sc00069.1.g00470.1.sm.mkhc, Zjn_sc00097.1.g01170.1.sm.mkhc, Zjn_sc00097.1.g01250.1.am.mkhc, Zjn_sc00133.1.g00960.1.sm.mkhc, Zjn_sc00143.1.g00470.1.am.mkhc, Zjn_sc00160.1.g00180.1.sm.mkhc, Zjn_sc00183.1.g00120.1.sm.mkhc, Zjn_sc00792.1.g00010.1.am.mkhc, Zjn_sc13129.1.g00010.1.sm.mkhc
